Carbohydrate-active enzymes of one genome, by CAZy family (locus or protein name [GenBank protein]).
Glycoside Hydrolases (GH) in 11 proteins; GlycosylTransferases (GT) in 54 proteins; Carbohydrate Esterases (CE) in 3 proteins; Carbohydrate-Binding Modules (CBM) in 2 proteins

GH3
  NUH88_22235 (NagZ) [UUX50091.1]
GH15
  NUH88_03220 [UUX50714.1]
GH23
  NUH88_01760 [UUX50425.1]
  NUH88_11125 [UUX47971.1]
  NUH88_00455 [UUX50179.1]
GH102
  NUH88_10880 [UUX52183.1]
GH103
  NUH88_00375 [UUX50164.1]
GHnc
  NUH88_05770 [UUX51196.1]
  NUH88_14930 [UUX48697.1]
  NUH88_10610 [UUX52132.1]
  NUH88_03010 [UUX50672.1]
GT1
  NUH88_11335 [UUX48011.1]
  NUH88_11315 [UUX48007.1]
  NUH88_12765 [UUX48287.1]
  NUH88_13350 [UUX48399.1]
GT2
  NUH88_06280 [UUX51297.1]
  NUH88_12870 [UUX48307.1]
  NUH88_12890 [UUX48311.1]
  NUH88_09285 [UUX51879.1]
  NUH88_10165 [UUX52046.1]
  NUH88_13945 [UUX48510.1]
  NUH88_12865 [UUX48306.1]
  NUH88_13185 [UUX48366.1]
  NUH88_19620 [UUX49596.1]
  NUH88_18815 (MdoH) [UUX49441.1]
  NUH88_11140 [UUX47974.1]
GT2+GT2
  NUH88_18570 [UUX49392.1]
  NUH88_12930 [UUX48318.1]
GT4
  NUH88_13240 [UUX48377.1]
  NUH88_00265 [UUX50143.1]
  NUH88_13365 [UUX48402.1]
  NUH88_17570 [UUX49202.1]
  NUH88_13325 [UUX48394.1]
  NUH88_21670 [UUX49984.1]
  NUH88_11325 (fragment) [UUX48009.1]
  NUH88_12525 [UUX48240.1]
  NUH88_18695 [UUX49417.1]
  NUH88_10175 [UUX52048.1]
  NUH88_13340 [UUX48397.1]
  NUH88_13250 [UUX48379.1]
  NUH88_11320 [UUX48008.1]
  NUH88_13255 [UUX48380.1]
  NUH88_10180 [UUX52049.1]
  NUH88_12070 [UUX48152.1]
  NUH88_06360 [UUX51313.1]
GT8
  NUH88_21655 (fragment) [UUX49981.1]
GT19
  NUH88_01420 (LpxB) [UUX50360.1]
GT20
  NUH88_03215 [UUX50713.1]
GT26
  NUH88_10185 [UUX52050.1]
GT28
  NUH88_17000 (MurG) [UUX49091.1]
GT30
  NUH88_12515 [UUX48238.1]
GT41
  NUH88_06595 [UUX51359.1]
  NUH88_06585 [UUX51357.1]
  NUH88_21615 [UUX49973.1]
  NUH88_16685 [UUX49028.1]
  NUH88_10090 [UUX52035.1]
  NUH88_19650 [UUX49602.1]
GT51
  NUH88_04515 [UUX50956.1]
  NUH88_10340 [UUX52081.1]
GT81
  NUH88_06400 [UUX51321.1]
GT119
  NUH88_19080 (RodA) [UUX49491.1]
  NUH88_17005 [UUX49092.1]
GTnc
  NUH88_16710 [UUX49033.1]
  NUH88_06985 [UUX51433.1]
  NUH88_06175 [UUX51276.1]
CE4
  NUH88_16550 [UUX49001.1]
  NUH88_17240 [UUX49136.1]
CE11
  NUH88_16965 (LpxC) [UUX49084.1]
CBM50
  NUH88_04540 [UUX50961.1]
CBM50+CBM50
  NUH88_00050 [UUX50101.1]

The entry described above is Nisaea acidiphila MEBiC11861.